Tetrahydrofolate interconversion in Cognatundibacterium oligocarboniphilum

Class: One-carbon metabolism. Proteins placed by automatic annotation (unreviewed entries).

Member: glycine hydroxymethyltransferase (EC 2.1.2.1). Genes: glyA (HV832_13185, A0A850QI90)
  (6R)-5,10-methylene-5,6,7,8-tetrahydrofolate + glycine + H2O = (6S)-5,6,7,8-tetrahydrofolate + L-serine [RHEA:15481]
Member: methylenetetrahydrofolate reductase (NADH) (EC 1.5.1.54); methylenetetrahydrofolate reductase [NAD(P)H] (EC 1.5.1.20). Genes: metF (HV832_12800, A0A850QPP4)
  (6S)-5-methyl-5,6,7,8-tetrahydrofolate + NAD(+) = (6R)-5,10-methylene-5,6,7,8-tetrahydrofolate + NADH + H(+) [RHEA:19821]
Member: methylenetetrahydrofolate dehydrogenase (NADP(+)) (EC 1.5.1.5); methenyltetrahydrofolate cyclohydrolase (EC 3.5.4.9). Genes: folD (HV832_14650, A0A850QIX7)
  (6R)-5,10-methylene-5,6,7,8-tetrahydrofolate + NADP(+) = (6R)-5,10-methenyltetrahydrofolate + NADPH [RHEA:22812]
  (6R)-5,10-methenyltetrahydrofolate + H2O = (6R)-10-formyltetrahydrofolate + H(+) [RHEA:23700]
